Organism: Mesorhizobium hungaricum. Proteins placed by automatic annotation (unreviewed entries).

Member: phosphogluconate dehydratase (EC 4.2.1.12). Genes: edd (QV13_22325, A0A1C2DCB1)
  6-phospho-D-gluconate = 2-dehydro-3-deoxy-6-phospho-D-gluconate + H2O [RHEA:17277]

Pathway: Entner-Doudoroff pathway (carbohydrate metabolism) in Mesorhizobium hungaricum.
